Organism: [Collinsella] massiliensis. Proteins placed by automatic annotation (unreviewed entries).

Sub-pathway: carbamoyl phosphate from L-arginine
Step 1 of 2: arginine deiminase (EC 3.5.3.6). Genes: arcA (B5G02_06500, A0A1Y3XSD2)
  L-arginine + H2O = L-citrulline + NH4(+) [RHEA:19597]

Pathway: L-arginine degradation via ADI pathway (amino-acid degradation) in [Collinsella] massiliensis.
